L-rhamnose degradation in Clostridium drakei

Class: Carbohydrate degradation. Proteins placed by automatic annotation (unreviewed entries).

Sub-pathway: glycerone phosphate from L-rhamnose
Step 1 of 3: L-rhamnose isomerase (EC 5.3.1.14). Genes: rhaA (B9W14_22745, A0A2U8DWM5)
  L-rhamnopyranose = L-rhamnulose [RHEA:23160]
Step 3 of 3: rhamnulose-1-phosphate aldolase (EC 4.1.2.19). Genes: rhaD (B9W14_22740, A0A2U8DYP4)
  L-rhamnulose 1-phosphate = (S)-lactaldehyde + dihydroxyacetone phosphate [RHEA:19689]
